Pavir.4KG050200 targets (part 1 of 4)
Panicum virgatum, PlantRegMap

Method: promoter motif matches that lie in conserved elements or pass the FunTFBS conservation filter

Targets with a functional binding site (FunTFBS) (1451):
Pavir.5KG283900, Pavir.7NG322600, Pavir.9NG731200, Pavir.3NG318800, Pavir.1KG523800, Pavir.4KG266100, Pavir.7NG291400, Pavir.4KG279200, Pavir.2NG289200, Pavir.9NG121600, Pavir.1NG533000, Pavir.3KG358900, Pavir.1KG321900, Pavir.8NG092600, Pavir.5NG558800, Pavir.1NG014400, Pavir.8KG082500, Pavir.7KG331000, Pavir.2KG261100, Pavir.6KG250500, Pavir.9NG283500, Pavir.1NG038800, Pavir.6KG164900, Pavir.2KG065300, Pavir.9KG202700,
Pavir.3KG215000, Pavir.4KG198300, Pavir.9NG488100, Pavir.4NG183000, Pavir.1KG100200, Pavir.6NG219900, Pavir.6KG127400, Pavir.5NG508800, Pavir.7KG190400, Pavir.4KG034300, Pavir.J461500, Pavir.J238400, Pavir.9KG017300, Pavir.1NG144700, Pavir.4KG007300, Pavir.1KG540900, Pavir.9KG336300, Pavir.6NG283200, Pavir.8NG285600, Pavir.2KG204700, Pavir.8NG227700, Pavir.3KG132500, Pavir.J455800, Pavir.9NG342600, Pavir.4KG187200,
Pavir.9NG468200, Pavir.4NG166700, Pavir.7KG159800, Pavir.9NG001100, Pavir.1KG541000, Pavir.5NG091500, Pavir.5KG546000, Pavir.9KG607200, Pavir.8KG078500, Pavir.4KG313100, Pavir.2KG389200, Pavir.7KG333500, Pavir.1KG378400, Pavir.9NG558100, Pavir.2KG176900, Pavir.9KG470900, Pavir.J504500, Pavir.1KG420300, Pavir.6NG365000, Pavir.J461400, Pavir.1KG511700, Pavir.6NG314300, Pavir.2KG046300, Pavir.8NG075700, Pavir.5NG086200,
Pavir.4KG324400, Pavir.1NG372000, Pavir.5NG591900, Pavir.2NG280300, Pavir.9NG760900, Pavir.8KG083700, Pavir.7NG223300, Pavir.5KG663800, Pavir.7KG174500, Pavir.5KG778000, Pavir.7NG271900, Pavir.6KG028500, Pavir.4KG191400, Pavir.7KG070100, Pavir.J625000, Pavir.9NG729500, Pavir.5NG239400, Pavir.2NG597300, Pavir.J545300, Pavir.2KG499100, Pavir.8NG044600, Pavir.5NG470400, Pavir.1KG215100, Pavir.9NG390200, Pavir.7NG223700,
Pavir.2NG561000, Pavir.2NG074400, Pavir.8KG359200, Pavir.2NG003600, Pavir.2NG125000, Pavir.3KG431700, Pavir.6KG409900, Pavir.9KG353100, Pavir.6NG271600, Pavir.3KG469000, Pavir.4KG123400, Pavir.5NG016000, Pavir.9NG183900, Pavir.1KG488500, Pavir.2NG349900, Pavir.5KG694200, Pavir.3NG093800, Pavir.9NG759800, Pavir.9KG041300, Pavir.3NG226000, Pavir.3NG061400, Pavir.5NG348600, Pavir.9NG270400, Pavir.J755700, Pavir.2NG352400,
Pavir.1NG246800, Pavir.3KG416000, Pavir.9NG254900, Pavir.9NG775700, Pavir.1NG437000, Pavir.7NG217200, Pavir.9NG676800, Pavir.9KG312900, Pavir.1KG186700, Pavir.9NG558000, Pavir.5KG724200, Pavir.1KG103500, Pavir.3KG486500, Pavir.9KG391700, Pavir.5KG501500, Pavir.1KG469200, Pavir.4KG225700, Pavir.8KG182300, Pavir.8KG336000, Pavir.6KG053000, Pavir.3KG214200, Pavir.9KG062700, Pavir.J353300, Pavir.6NG264800, Pavir.3NG107600,
Pavir.7NG321800, Pavir.8KG052800, Pavir.5KG673000, Pavir.5NG451200, Pavir.1NG378900, Pavir.6KG121400, Pavir.9KG302800, Pavir.2KG304000, Pavir.1NG230300, Pavir.J011800, Pavir.9NG594700, Pavir.5NG585600, Pavir.1KG429600, Pavir.9NG413300, Pavir.J495600, Pavir.1KG554200, Pavir.6NG312700, Pavir.5KG639300, Pavir.J697600, Pavir.9KG112400, Pavir.2NG198200, Pavir.4KG124800, Pavir.4KG063000, Pavir.1KG290400, Pavir.3NG310500,
Pavir.2KG448300, Pavir.8NG140900, Pavir.4KG046200, Pavir.8NG183100, Pavir.5KG652500, Pavir.1KG378500, Pavir.J508700, Pavir.9KG406600, Pavir.8NG050300, Pavir.2NG591100, Pavir.3KG100600, Pavir.8KG124400, Pavir.9KG129500, Pavir.9NG432000, Pavir.3KG284200, Pavir.9KG219200, Pavir.9NG476400, Pavir.4NG261800, Pavir.5NG535200, Pavir.9KG178300, Pavir.2NG307100, Pavir.9KG179900, Pavir.4NG030600, Pavir.2KG057100, Pavir.4KG071900,
Pavir.8NG019700, Pavir.2NG503000, Pavir.7NG106900, Pavir.8KG146200, Pavir.9NG110400, Pavir.6KG317400, Pavir.2NG540100, Pavir.9KG352500, Pavir.1KG154100, Pavir.7NG243700, Pavir.5NG039800, Pavir.4NG020800, Pavir.3KG116800, Pavir.4NG075300, Pavir.3NG077200, Pavir.J311200, Pavir.1KG553400, Pavir.1NG474100, Pavir.1KG091700, Pavir.1NG284400, Pavir.6NG011200, Pavir.4KG344100, Pavir.4KG234200, Pavir.7NG226000, Pavir.5NG060400,
Pavir.1NG383100, Pavir.7NG143600, Pavir.7NG185000, Pavir.1NG106200, Pavir.J496800, Pavir.3KG022300, Pavir.5KG763500, Pavir.7NG401300, Pavir.J287800, Pavir.7KG175900, Pavir.9KG303000, Pavir.9NG447800, Pavir.2KG037600, Pavir.9NG361100, Pavir.2KG071000, Pavir.2KG374000, Pavir.1KG088400, Pavir.6NG193500, Pavir.4KG370500, Pavir.6KG306000, Pavir.7NG278000, Pavir.5NG322800, Pavir.9KG057400, Pavir.1KG055000, Pavir.9KG348800,
Pavir.9KG400900, Pavir.4NG024600, Pavir.1KG311000, Pavir.5NG116200, Pavir.9KG098300, Pavir.8NG112600, Pavir.7NG113400, Pavir.J349800, Pavir.2NG132300, Pavir.2NG597400, Pavir.9KG217600, Pavir.3KG120300, Pavir.J402700, Pavir.8NG092700, Pavir.8KG226700, Pavir.2KG334200, Pavir.9KG482400, Pavir.5KG241900, Pavir.5KG080700, Pavir.9KG359500, Pavir.6KG183800, Pavir.J676700, Pavir.3KG002900, Pavir.1KG401100, Pavir.J530000,
Pavir.1KG162500, Pavir.7NG192300, Pavir.3KG347200, Pavir.9NG078700, Pavir.1KG377300, Pavir.4KG344200, Pavir.4NG129100, Pavir.2KG407400, Pavir.9NG013800, Pavir.2KG241800, Pavir.1KG475700, Pavir.2NG298100, Pavir.1KG215000, Pavir.3KG157700, Pavir.1NG097900, Pavir.5KG500600, Pavir.2KG528800, Pavir.2KG190100, Pavir.2KG162000, Pavir.1KG488600, Pavir.9NG640800, Pavir.9KG185400, Pavir.8KG370900, Pavir.J397600, Pavir.8NG022100,
Pavir.2NG241000, Pavir.3KG457000, Pavir.1KG187400, Pavir.1NG082500, Pavir.2KG452800, Pavir.2NG067500, Pavir.5KG005200, Pavir.9NG682400, Pavir.5KG337000, Pavir.3NG117000, Pavir.5NG593200, Pavir.4KG071300, Pavir.J755800, Pavir.2NG568400, Pavir.6KG358200, Pavir.J401800, Pavir.5KG227200, Pavir.5KG231200, Pavir.3NG213100, Pavir.4KG008100, Pavir.2KG165800, Pavir.3NG035200, Pavir.6KG296600, Pavir.5NG160300, Pavir.8KG200600,
Pavir.2NG483800, Pavir.5NG028500, Pavir.1KG526700, Pavir.7KG324100, Pavir.5KG202400, Pavir.4NG307200, Pavir.5KG596600, Pavir.5NG198200, Pavir.4KG338400, Pavir.5KG179000, Pavir.4NG287400, Pavir.7NG245500, Pavir.J435400, Pavir.3NG208300, Pavir.9NG064600, Pavir.7NG322700, Pavir.7NG029600, Pavir.1KG002500, Pavir.3KG362000, Pavir.8NG333700, Pavir.7NG213800, Pavir.9KG348900, Pavir.1KG398700, Pavir.3KG433700, Pavir.7NG080400,
Pavir.1NG030600, Pavir.9NG565900, Pavir.2NG027000, Pavir.5NG187800, Pavir.9KG606900, Pavir.2KG385100, Pavir.5KG283100, Pavir.J424700, Pavir.9NG831600, Pavir.5KG440500, Pavir.J674100, Pavir.8NG010200, Pavir.9NG718700, Pavir.6KG337600, Pavir.7NG347500, Pavir.9KG136400, Pavir.2KG251500, Pavir.4NG267500, Pavir.1KG117300, Pavir.6KG392100, Pavir.1KG416900, Pavir.9NG761700, Pavir.5NG309800, Pavir.5KG714900, Pavir.1KG403200,
Pavir.6NG011300, Pavir.3KG550600, Pavir.2NG255600, Pavir.3KG449000, Pavir.6KG049200, Pavir.7NG443200, Pavir.9KG551800, Pavir.5KG358800, Pavir.9KG388000, Pavir.J117400, Pavir.4NG030500, Pavir.8NG326700, Pavir.5NG602800, Pavir.7NG178700, Pavir.8KG134500, Pavir.1KG080300, Pavir.9NG539800, Pavir.7KG146900, Pavir.1KG523700, Pavir.9KG184800, Pavir.5KG668700, Pavir.6KG103800, Pavir.3KG464900, Pavir.1NG030400, Pavir.4KG084900,
Pavir.7NG226900, Pavir.7NG163300, Pavir.7KG027200, Pavir.3NG304100, Pavir.3KG019900, Pavir.J606300, Pavir.3KG185500, Pavir.6KG136500, Pavir.6KG363900, Pavir.2NG637800, Pavir.3NG070800, Pavir.6KG018800, Pavir.5NG046400, Pavir.6NG256800, Pavir.9KG107400, Pavir.9NG453200, Pavir.J335900, Pavir.1NG513300, Pavir.2KG006900, Pavir.5KG010200, Pavir.7KG317100, Pavir.4KG038700, Pavir.7NG430200, Pavir.1NG520800, Pavir.5KG315700,
Pavir.3NG066400, Pavir.6KG006800, Pavir.5NG526400, Pavir.4KG271800, Pavir.3KG299700, Pavir.2NG305900, Pavir.5NG210500, Pavir.1NG350500, Pavir.5NG342900, Pavir.6NG346600, Pavir.2NG646500, Pavir.9NG818500, Pavir.9KG029700, Pavir.9KG456800, Pavir.3KG546700, Pavir.4NG261900, Pavir.6KG064300, Pavir.J043100, Pavir.3NG285600, Pavir.9NG689700, Pavir.4NG243800, Pavir.1NG104500, Pavir.7KG178600, Pavir.9NG777200, Pavir.9KG005200,
Pavir.7NG317900, Pavir.4NG113800, Pavir.3KG290000, Pavir.J477900, Pavir.4NG020300, Pavir.1KG273800, Pavir.9NG056400, Pavir.3KG498000, Pavir.3KG179000, Pavir.9KG276600, Pavir.9KG246900, Pavir.1KG042800, Pavir.J526500, Pavir.6NG104000, Pavir.9KG197200, Pavir.5KG321300, Pavir.5KG403500, Pavir.9KG267800, Pavir.9NG242600, Pavir.1NG252500, Pavir.5KG280600, Pavir.7NG184900, Pavir.3KG189000, Pavir.7KG197500, Pavir.5KG040100,
Pavir.2KG455400, Pavir.6NG266600, Pavir.3NG246400, Pavir.9NG728000, Pavir.9KG229300, Pavir.3NG040500, Pavir.2NG248800, Pavir.3KG423500, Pavir.2NG647800, Pavir.4NG184700, Pavir.7NG208600, Pavir.5KG607300, Pavir.1NG457700, Pavir.3KG289600, Pavir.5NG150300, Pavir.3NG239400, Pavir.3NG039900, Pavir.1NG424000, Pavir.7NG364400, Pavir.6KG262200, Pavir.3KG549100, Pavir.2KG445800, Pavir.2KG327500, Pavir.9NG491700, Pavir.J579600,
Pavir.2NG314000, Pavir.7NG212100, Pavir.3KG531100, Pavir.2KG515700, Pavir.8NG032800, Pavir.2NG470900, Pavir.2NG025600, Pavir.J090700, Pavir.4NG242100, Pavir.2KG315800, Pavir.3KG001700, Pavir.8KG016200, Pavir.5KG464400, Pavir.2NG540700, Pavir.8KG363100, Pavir.J673100, Pavir.7NG003500, Pavir.1KG032800, Pavir.5NG459100, Pavir.1KG438800, Pavir.3KG375600, Pavir.7NG270600, Pavir.1KG418400, Pavir.J126100, Pavir.5KG387300,
Pavir.5KG629900, Pavir.8KG269700, Pavir.1NG403200, Pavir.3KG383400, Pavir.7KG151600, Pavir.2KG337000, Pavir.1KG035200, Pavir.7NG096300, Pavir.8KG326400, Pavir.8NG153000, Pavir.3KG021300, Pavir.2KG523900, Pavir.1NG124500, Pavir.1NG042700, Pavir.2KG516200, Pavir.9NG366100, Pavir.9KG327300, Pavir.J460800, Pavir.9NG660000, Pavir.7NG319600, Pavir.5KG046300, Pavir.4KG392200, Pavir.9NG359200, Pavir.9KG215900, Pavir.9NG162600,
Pavir.1KG314900, Pavir.8NG272200, Pavir.9NG663500, Pavir.9KG140200, Pavir.3KG505900, Pavir.9NG185300, Pavir.J401700, Pavir.4KG034100, Pavir.J125800, Pavir.J504400, Pavir.1NG046400, Pavir.4KG377300, Pavir.6KG143300, Pavir.2KG193000, Pavir.2KG156800, Pavir.9KG299000, Pavir.9KG071400, Pavir.4NG038400, Pavir.8KG116900, Pavir.1NG285600, Pavir.8NG054300, Pavir.J599400, Pavir.2NG616000, Pavir.1KG230800, Pavir.1KG393900,
Pavir.3KG382800, Pavir.3NG110200, Pavir.3NG111600, Pavir.3KG357700, Pavir.1KG091000, Pavir.3KG486600, Pavir.5KG702200, Pavir.4KG385700, Pavir.5KG442000, Pavir.9NG156000, Pavir.5KG398600, Pavir.6KG147500, Pavir.7KG161100, Pavir.6KG047400, Pavir.8KG160400, Pavir.9NG351700, Pavir.4NG113700, Pavir.9KG127200, Pavir.7NG315900, Pavir.9KG343200, Pavir.6KG075400, Pavir.5NG077700, Pavir.8NG009600, Pavir.7KG336100, Pavir.4NG078000,
Pavir.4KG344500, Pavir.3NG225900, Pavir.J266800, Pavir.4NG004200, Pavir.2NG349800, Pavir.1NG386700, Pavir.9NG310900, Pavir.1KG515600, Pavir.5KG538000, Pavir.2KG046500, Pavir.3NG272500, Pavir.3KG450100, Pavir.3KG182700, Pavir.7NG362500, Pavir.7KG383800, Pavir.4KG165100, Pavir.5KG777100, Pavir.6KG415000, Pavir.9NG185400, Pavir.2NG155800, Pavir.1NG421500, Pavir.5KG713300, Pavir.3KG079200, Pavir.1KG519500, Pavir.6KG131200,
Pavir.7NG221300, Pavir.9NG295300, Pavir.9NG075900, Pavir.4KG383200, Pavir.1KG371400, Pavir.7KG309800, Pavir.4KG154800, Pavir.8KG094900, Pavir.8NG178900, Pavir.5NG608800, Pavir.5KG265800, Pavir.2KG333600, Pavir.3KG056200, Pavir.J269400, Pavir.9KG073700, Pavir.6NG177100, Pavir.1NG040200, Pavir.2KG528900, Pavir.3NG287600, Pavir.2KG256800, Pavir.5KG576400, Pavir.9KG069400, Pavir.1NG041400, Pavir.5NG276900, Pavir.9NG128000,
Pavir.3KG030300, Pavir.5NG000500, Pavir.2KG277100, Pavir.1NG317600, Pavir.7KG060800, Pavir.9KG126000, Pavir.6KG282300, Pavir.5NG024200, Pavir.1KG257100, Pavir.5NG298000, Pavir.1KG329600, Pavir.3NG009800, Pavir.7NG408400, Pavir.5NG217400, Pavir.2NG490200, Pavir.4KG305600, Pavir.J436000, Pavir.2KG512600, Pavir.9KG017600, Pavir.2KG436900, Pavir.1NG408300, Pavir.9KG119300, Pavir.3NG273200, Pavir.3KG160000, Pavir.2NG010000,
Pavir.3KG531000, Pavir.4NG140000, Pavir.4KG138900, Pavir.4KG175400, Pavir.4NG267600, Pavir.8NG080800, Pavir.4KG364600, Pavir.9NG175400, Pavir.5KG632500, Pavir.5NG493000, Pavir.5KG477700, Pavir.1KG541700, Pavir.1NG115200, Pavir.9KG227500, Pavir.8KG274500, Pavir.1KG185700, Pavir.1NG215400, Pavir.1NG521000, Pavir.8KG363400, Pavir.1KG501200, Pavir.9NG687500, Pavir.8KG391000, Pavir.7KG214100, Pavir.4NG242000, Pavir.2KG565000,
Pavir.5KG322600, Pavir.2NG328500, Pavir.6KG352300, Pavir.7NG278200, Pavir.1NG126000, Pavir.5KG198300, Pavir.6NG331600, Pavir.3KG288700, Pavir.5KG275500, Pavir.3KG069700, Pavir.J690900, Pavir.3NG316000, Pavir.7NG436500, Pavir.9NG181500, Pavir.7KG042200, Pavir.3NG202800, Pavir.9NG152500, Pavir.9KG020700, Pavir.3NG281900, Pavir.5KG182000, Pavir.7KG035500, Pavir.4NG131800, Pavir.4NG205900, Pavir.6KG363500, Pavir.2KG494500,
Pavir.9NG310500, Pavir.7NG297400, Pavir.5KG395900, Pavir.5KG030800, Pavir.7KG120800, Pavir.3NG083000, Pavir.6NG202500, Pavir.8KG059200, Pavir.5KG710300, Pavir.J449100, Pavir.1KG460200, Pavir.8KG147600, Pavir.5KG768100, Pavir.2KG405700, Pavir.7KG132600, Pavir.2NG352500, Pavir.9KG020600, Pavir.3NG247800, Pavir.2KG138300, Pavir.6NG119800, Pavir.3NG216100, Pavir.4KG407700, Pavir.2KG362400, Pavir.2NG245300, Pavir.1NG457800,
Pavir.8NG217000, Pavir.5KG072000, Pavir.5NG196500, Pavir.6NG324300, Pavir.6NG351800, Pavir.9NG340100, Pavir.2KG563000, Pavir.8KG092000, Pavir.9KG237300, Pavir.9KG600400, Pavir.3KG199300, Pavir.9NG293400, Pavir.2KG555600, Pavir.6KG351500, Pavir.2NG245500, Pavir.7NG382100, Pavir.9KG125700, Pavir.9NG684700, Pavir.3KG208500, Pavir.2KG111900, Pavir.6KG093600, Pavir.5KG477800, Pavir.2NG401200, Pavir.3KG478300, Pavir.6NG331700,
Pavir.9NG362400, Pavir.3KG157600, Pavir.5KG286300, Pavir.9KG235400, Pavir.1NG246700, Pavir.5NG234000, Pavir.5KG154300, Pavir.1KG105000, Pavir.4NG184900, Pavir.9NG396500, Pavir.7KG202900, Pavir.8KG262200, Pavir.8NG066900, Pavir.8KG396300, Pavir.7NG103100, Pavir.4KG143200, Pavir.3KG329700, Pavir.9NG809900, Pavir.7KG093700, Pavir.9KG509000, Pavir.2KG493000, Pavir.6KG238100, Pavir.J133200, Pavir.8NG053200, Pavir.8KG312900,
Pavir.2KG237500, Pavir.4NG055100, Pavir.5KG150000, Pavir.5KG031600, Pavir.8NG027600, Pavir.2KG173200, Pavir.1NG023500, Pavir.1KG070500, Pavir.1NG000700, Pavir.9NG800900, Pavir.6KG362000, Pavir.9KG048600, Pavir.6KG123800, Pavir.5NG206000, Pavir.5KG771800, Pavir.3KG281000, Pavir.4NG036100, Pavir.9KG071500, Pavir.6KG132500, Pavir.9NG576900, Pavir.3NG125600, Pavir.2KG108900, Pavir.5KG564500, Pavir.5NG156400, Pavir.2KG559200,
Pavir.6KG238600, Pavir.9NG065300, Pavir.5KG338100, Pavir.1NG263100, Pavir.2KG348700, Pavir.1KG051000, Pavir.5KG070900, Pavir.9KG260400, Pavir.5NG071600, Pavir.8NG209600, Pavir.8NG304700, Pavir.5KG537900, Pavir.2KG416300, Pavir.8KG200500, Pavir.J535200, Pavir.3KG456700, Pavir.3KG322800, Pavir.6KG392000, Pavir.3KG133300, Pavir.6KG060100, Pavir.4NG157300, Pavir.5KG123400, Pavir.2KG591000, Pavir.5NG549900, Pavir.7KG364700,
Pavir.6KG322400, Pavir.3NG046100, Pavir.9NG419900, Pavir.9KG636200, Pavir.J612200, Pavir.5KG065500, Pavir.9KG316100, Pavir.1KG070700, Pavir.2NG241600, Pavir.1NG024700, Pavir.4KG079300, Pavir.2KG078700, Pavir.9NG525100, Pavir.9NG254200, Pavir.9KG654600, Pavir.6KG386600, Pavir.6KG364000, Pavir.8KG009400, Pavir.9NG060800, Pavir.3KG567800, Pavir.5KG603000, Pavir.5KG145400, Pavir.2NG217700, Pavir.8NG318000, Pavir.6NG250900,
Pavir.6KG273300, Pavir.7KG201300, Pavir.8KG294400, Pavir.2NG478000, Pavir.2KG161500, Pavir.2NG003700, Pavir.9KG353400, Pavir.9KG220800, Pavir.6NG277200, Pavir.5KG640600, Pavir.8KG314900, Pavir.1NG116100, Pavir.J622800, Pavir.1NG413100, Pavir.1NG552100, Pavir.9KG281700, Pavir.2KG248800, Pavir.9KG247800, Pavir.J638600, Pavir.J086200, Pavir.2KG441900, Pavir.3KG060300, Pavir.9NG506500, Pavir.6KG358100, Pavir.7NG251500,
Pavir.9KG633600, Pavir.9KG268000, Pavir.4KG032400, Pavir.5KG776300, Pavir.4NG284300, Pavir.6KG013200, Pavir.3NG198000, Pavir.9KG208500, Pavir.9NG281100, Pavir.7NG148000, Pavir.4KG325800, Pavir.7KG244500, Pavir.2NG443200, Pavir.5KG006700, Pavir.1NG195700, Pavir.9NG833900, Pavir.8KG211200, Pavir.1NG396800, Pavir.3KG309700, Pavir.6NG168900, Pavir.7KG156600, Pavir.J089000, Pavir.6KG005900, Pavir.5NG056900, Pavir.3NG040400,
Pavir.9KG602100, Pavir.1NG501500, Pavir.4NG044200, Pavir.6KG229600, Pavir.2KG352300, Pavir.1NG401000, Pavir.2NG182100, Pavir.9KG410200, Pavir.5KG286500, Pavir.7KG284400, Pavir.9KG653500, Pavir.2KG578200, Pavir.3KG559700, Pavir.2KG006800, Pavir.2KG575100, Pavir.5NG549500, Pavir.6KG392400, Pavir.5NG603400, Pavir.6KG096300, Pavir.7NG014400, Pavir.9NG641500, Pavir.4NG143400, Pavir.7NG272300, Pavir.5NG230200, Pavir.5NG363500,
Pavir.3KG257800, Pavir.2NG166700, Pavir.7KG274200, Pavir.7NG053600, Pavir.1NG401100, Pavir.9NG788100, Pavir.4KG245300, Pavir.2NG194100, Pavir.8KG034100, Pavir.3KG214900, Pavir.4KG329200, Pavir.5KG475100, Pavir.6NG236200, Pavir.5KG481200, Pavir.7NG437400, Pavir.5KG199300, Pavir.5KG514800, Pavir.5KG460300, Pavir.6NG296500, Pavir.9KG246300, Pavir.1NG528000, Pavir.1KG396300, Pavir.9NG384800, Pavir.3NG031400, Pavir.2NG645500,
Pavir.3KG452100, Pavir.2NG026900, Pavir.9NG170800, Pavir.4KG309400, Pavir.5KG427300, Pavir.1NG474700, Pavir.9KG547300, Pavir.9NG090900, Pavir.4KG127600, Pavir.2NG562000, Pavir.7KG024700, Pavir.7KG338700, Pavir.1NG501600, Pavir.2KG026400, Pavir.1KG238000, Pavir.2NG199800, Pavir.2NG378500, Pavir.2NG061300, Pavir.J566300, Pavir.6NG184800, Pavir.8NG271400, Pavir.2KG139300, Pavir.J548000, Pavir.5KG109300, Pavir.5NG588900,
Pavir.5KG543700, Pavir.5NG424900, Pavir.8NG289700, Pavir.9NG368200, Pavir.4KG348800, Pavir.9NG203700, Pavir.3KG333700, Pavir.7KG258000, Pavir.1KG502400, Pavir.2KG408300, Pavir.8NG091600, Pavir.3KG117900, Pavir.8KG230000, Pavir.2KG531300, Pavir.9NG641700, Pavir.1KG029800, Pavir.9KG086700, Pavir.5NG088800, Pavir.9NG835000, Pavir.5NG386800, Pavir.5NG154800, Pavir.1KG317300, Pavir.2KG051100, Pavir.4NG009300, Pavir.5NG364900,
Pavir.9NG324100, Pavir.9KG124600, Pavir.3NG048300, Pavir.1KG519700, Pavir.2NG285900, Pavir.2KG262500, Pavir.9NG199600, Pavir.9NG794200, Pavir.1NG040500, Pavir.7NG223200, Pavir.4KG022400, Pavir.3KG487300, Pavir.1NG547100, Pavir.5KG408900, Pavir.8NG084100, Pavir.5NG351700, Pavir.8NG134800, Pavir.9KG474300, Pavir.4NG245900, Pavir.J500900, Pavir.9NG496800, Pavir.1NG371900, Pavir.2NG260900, Pavir.3KG088700, Pavir.4NG109400,
Pavir.3KG458500, Pavir.1NG554600, Pavir.1NG563000, Pavir.3KG452500, Pavir.8KG269800, Pavir.4KG165200, Pavir.5KG603100, Pavir.8KG370300, Pavir.3KG172900, Pavir.6KG353200, Pavir.4KG165900, Pavir.6KG143200, Pavir.1NG502300, Pavir.9NG615100, Pavir.3KG349000, Pavir.8NG109000, Pavir.6NG367200, Pavir.3KG101200, Pavir.6KG360500, Pavir.2KG038700, Pavir.8KG336100, Pavir.3KG460000, Pavir.8NG067600, Pavir.9NG656600, Pavir.6KG353100,
Pavir.1NG004100, Pavir.J096800, Pavir.3KG006000, Pavir.9NG750000, Pavir.6KG186900, Pavir.9NG773800, Pavir.5KG764500, Pavir.3NG284500, Pavir.1KG350400, Pavir.2NG182200, Pavir.8NG220400, Pavir.6KG023400, Pavir.2NG534400, Pavir.4KG298000, Pavir.2NG024200, Pavir.2KG552600, Pavir.1KG141700, Pavir.J379300, Pavir.9NG779100, Pavir.5NG151600, Pavir.2NG569300, Pavir.3KG134800, Pavir.3NG198700, Pavir.1NG345600, Pavir.9NG103900,
Pavir.2NG172700, Pavir.9KG159200, Pavir.4KG072000, Pavir.3KG101100, Pavir.8NG191200, Pavir.J353500, Pavir.6KG076300, Pavir.3KG449100, Pavir.9NG055300, Pavir.3KG143800, Pavir.3KG115800, Pavir.J063700, Pavir.9NG330300, Pavir.4KG390900, Pavir.2KG473200, Pavir.6KG035100, Pavir.5NG071700, Pavir.2NG465100, Pavir.8NG331200, Pavir.5NG360000, Pavir.9NG533800, Pavir.7KG109700, Pavir.1NG522100, Pavir.2KG575200, Pavir.7NG378300,
Pavir.6NG269600, Pavir.1NG024800, Pavir.5NG025700, Pavir.2NG161000, Pavir.9NG240300, Pavir.6NG288100, Pavir.5NG645400, Pavir.1NG007200, Pavir.7NG250900, Pavir.4KG054500, Pavir.3KG001200, Pavir.7NG107100, Pavir.1KG349000, Pavir.9NG682500, Pavir.5NG371300, Pavir.5KG386600, Pavir.4NG297300, Pavir.1KG162800, Pavir.J459400, Pavir.9NG690400, Pavir.3KG565000, Pavir.1KG497400, Pavir.3KG195300, Pavir.5NG532200, Pavir.9NG327300,
Pavir.9KG115800, Pavir.J617700, Pavir.7KG000300, Pavir.1NG199200, Pavir.9NG670800, Pavir.4KG034200, Pavir.5NG173100, Pavir.6KG191700, Pavir.5KG557600, Pavir.6KG296000, Pavir.1KG282800, Pavir.4NG081700, Pavir.1NG443500, Pavir.9NG840800, Pavir.5KG097300, Pavir.8NG256400, Pavir.9NG832200, Pavir.6NG350600, Pavir.2KG084200, Pavir.3NG200900, Pavir.5KG377500, Pavir.5NG451700, Pavir.7NG426500, Pavir.4KG091300, Pavir.8KG009500,
Pavir.6KG059300, Pavir.9KG541700, Pavir.9NG347400, Pavir.9NG469100, Pavir.9KG652900, Pavir.7NG365100, Pavir.1KG003000, Pavir.4NG046700, Pavir.2NG024100, Pavir.5KG337100, Pavir.9NG391600, Pavir.6KG299600, Pavir.4KG337800, Pavir.2NG074600, Pavir.7NG239500, Pavir.8NG043500, Pavir.2NG366000, Pavir.4KG032300, Pavir.3KG229700, Pavir.7KG108700, Pavir.6KG165000, Pavir.J354000, Pavir.5NG593300, Pavir.J622900, Pavir.9NG658900,
Pavir.3KG151100, Pavir.9KG117900, Pavir.5KG779900, Pavir.4KG140000, Pavir.2NG264700, Pavir.3NG233300, Pavir.5KG005100, Pavir.9KG190700, Pavir.4NG181000, Pavir.5NG286100, Pavir.3NG045800, Pavir.2KG582900, Pavir.9NG448200, Pavir.1NG006800, Pavir.3KG005800, Pavir.3KG464800, Pavir.8KG116500, Pavir.4NG318400, Pavir.J283000, Pavir.6KG372300, Pavir.5NG515200, Pavir.2KG142100, Pavir.7NG262000, Pavir.4KG282400, Pavir.2KG595500,
Pavir.2NG569700, Pavir.5NG035200, Pavir.6KG103400, Pavir.6NG062200, Pavir.3NG286700, Pavir.1KG000500, Pavir.7NG400700, Pavir.4KG311700, Pavir.J170000, Pavir.9NG111900, Pavir.1NG421200, Pavir.9KG484700, Pavir.2NG483900, Pavir.7KG379700, Pavir.6KG272200, Pavir.2KG365900, Pavir.7NG362600, Pavir.3KG517600, Pavir.9NG750100, Pavir.6KG095700, Pavir.7KG319900, Pavir.6KG087400, Pavir.1NG056600, Pavir.1NG541500, Pavir.3KG522100,
Pavir.2NG550800, Pavir.9NG583400, Pavir.9KG154500, Pavir.5KG492800, Pavir.3NG026400, Pavir.9KG005100, Pavir.J244600, Pavir.6KG409500, Pavir.1NG270900, Pavir.5NG154300, Pavir.8NG147100, Pavir.6KG030600, Pavir.1KG055100, Pavir.9KG396000, Pavir.2NG284100, Pavir.7NG333400, Pavir.2NG582700, Pavir.J008900, Pavir.2KG101300, Pavir.5KG721800, Pavir.9NG138200, Pavir.2NG235900, Pavir.2KG101800, Pavir.2NG392300, Pavir.J495700,
Pavir.3KG561000, Pavir.1NG186400, Pavir.3NG122200, Pavir.1KG548800, Pavir.J336000, Pavir.4NG249500, Pavir.1NG021800, Pavir.3NG282700, Pavir.3KG300900, Pavir.4KG239600, Pavir.9KG198900, Pavir.1NG516400, Pavir.6KG306100, Pavir.2NG616100, Pavir.5NG067700, Pavir.3NG007200, Pavir.4KG302600, Pavir.9NG187900, Pavir.9KG050800, Pavir.5NG098800, Pavir.5KG040000, Pavir.7KG329400, Pavir.2KG337100, Pavir.8KG052400, Pavir.4KG228500,
Pavir.1NG008100, Pavir.9NG302900, Pavir.9KG644300, Pavir.7NG171600, Pavir.J535500, Pavir.1NG436900, Pavir.7KG047900, Pavir.5KG771900, Pavir.2KG379500, Pavir.9KG312300, Pavir.9NG680400, Pavir.5KG181500, Pavir.9NG834800, Pavir.1NG082100, Pavir.9KG372000, Pavir.5NG591300, Pavir.2NG450500, Pavir.7KG313800, Pavir.1KG312300, Pavir.6KG021600, Pavir.5NG049600, Pavir.8NG245300, Pavir.4NG078700, Pavir.1NG047100, Pavir.8KG271500,
Pavir.5KG685300, Pavir.8KG163100, Pavir.3NG076100, Pavir.1KG273100, Pavir.3NG305300, Pavir.1KG171100, Pavir.3NG015400, Pavir.3KG483100, Pavir.3NG187900, Pavir.2KG499500, Pavir.7NG130100, Pavir.1NG363100, Pavir.3NG173000, Pavir.J143600, Pavir.J624500, Pavir.2NG165400, Pavir.9KG641500, Pavir.9NG537600, Pavir.J181800, Pavir.6KG201600, Pavir.5NG110400, Pavir.7KG289800, Pavir.8KG151900, Pavir.1KG300000, Pavir.5NG030200,
Pavir.4NG213500, Pavir.9KG367100, Pavir.7KG338600, Pavir.5NG166800, Pavir.9KG411500, Pavir.9KG615400, Pavir.8NG264100, Pavir.1NG475000, Pavir.9NG230700, Pavir.7KG026500, Pavir.4KG276300, Pavir.3NG111400, Pavir.9NG279100, Pavir.3KG375700, Pavir.3KG326900, Pavir.2NG051700, Pavir.9KG405500, Pavir.J757800, Pavir.6NG243800, Pavir.4KG316400, Pavir.1NG310300, Pavir.1NG342800, Pavir.3NG249500, Pavir.7KG329300, Pavir.1NG518700,
Pavir.9KG116400, Pavir.4KG184100, Pavir.7NG286600, Pavir.1KG447900, Pavir.5NG113600, Pavir.6NG175200, Pavir.7NG367400, Pavir.4NG020900, Pavir.2NG201500, Pavir.1NG032300, Pavir.2NG508600, Pavir.8KG182600, Pavir.4NG233100, Pavir.2KG401900, Pavir.5KG474300, Pavir.1NG105700, Pavir.5KG342800, Pavir.J092500, Pavir.9NG026900, Pavir.5KG713200, Pavir.5NG351600, Pavir.J596200, Pavir.2NG631200, Pavir.2KG225600, Pavir.5NG544300,
Pavir.7KG347400, Pavir.5NG383000, Pavir.5NG011000, Pavir.5NG075500, Pavir.6NG323400, Pavir.9KG410500, Pavir.6KG290700, Pavir.1NG547300, Pavir.5KG354000, Pavir.4NG154400, Pavir.3KG367400, Pavir.J116100, Pavir.5NG526500, Pavir.1KG408900, Pavir.8KG057700, Pavir.5KG721600, Pavir.J517600, Pavir.2KG058200, Pavir.2NG277200, Pavir.4KG108300, Pavir.5KG281400, Pavir.1NG347900, Pavir.9KG234000, Pavir.3KG029500, Pavir.9NG469000,
Pavir.2NG433000, Pavir.9NG469200, Pavir.7NG035700, Pavir.5NG372600, Pavir.4NG319300, Pavir.6NG315100, Pavir.5NG173200, Pavir.4KG391000, Pavir.9KG273700, Pavir.5KG557400, Pavir.4KG071200, Pavir.5KG245300, Pavir.1NG091500, Pavir.1KG435000, Pavir.9NG680500, Pavir.9NG641800, Pavir.9KG158200, Pavir.7NG111000, Pavir.2KG477400, Pavir.9NG366400, Pavir.9KG226200, Pavir.6KG211200, Pavir.4NG181200, Pavir.7NG321700, Pavir.5NG343600,
Pavir.7NG073100

Targets with a motif in a conserved element (5174):
Pavir.1KG001600, Pavir.1KG001700, Pavir.1KG002700, Pavir.1KG002800, Pavir.1KG004000, Pavir.1KG005900, Pavir.1KG008800, Pavir.1KG010300, Pavir.1KG012600, Pavir.1KG012800, Pavir.1KG019800, Pavir.1KG021400, Pavir.1KG024100, Pavir.1KG024300, Pavir.1KG026600, Pavir.1KG027100, Pavir.1KG027600, Pavir.1KG028300, Pavir.1KG029500, Pavir.1KG032100, Pavir.1KG032200, Pavir.1KG034700, Pavir.1KG035000, Pavir.1KG035300, Pavir.1KG036300,
Pavir.1KG036400, Pavir.1KG037300, Pavir.1KG037900, Pavir.1KG038100, Pavir.1KG039100, Pavir.1KG040000, Pavir.1KG040300, Pavir.1KG041500, Pavir.1KG044400, Pavir.1KG045700, Pavir.1KG046300, Pavir.1KG048200, Pavir.1KG050300, Pavir.1KG050400, Pavir.1KG058000, Pavir.1KG067100, Pavir.1KG069400, Pavir.1KG069600, Pavir.1KG072000, Pavir.1KG075500, Pavir.1KG081100, Pavir.1KG082700, Pavir.1KG083500, Pavir.1KG084400, Pavir.1KG091500,
Pavir.1KG092000, Pavir.1KG093600, Pavir.1KG094100, Pavir.1KG099600, Pavir.1KG100300, Pavir.1KG103600, Pavir.1KG103700, Pavir.1KG104300, Pavir.1KG105900, Pavir.1KG109500, Pavir.1KG111300, Pavir.1KG119800, Pavir.1KG120100, Pavir.1KG121200, Pavir.1KG122400, Pavir.1KG123400, Pavir.1KG124000, Pavir.1KG125000, Pavir.1KG134000, Pavir.1KG136400, Pavir.1KG138500, Pavir.1KG140000, Pavir.1KG145600, Pavir.1KG151900, Pavir.1KG154000,
Pavir.1KG172600, Pavir.1KG175200, Pavir.1KG175300, Pavir.1KG176000, Pavir.1KG176100, Pavir.1KG177500, Pavir.1KG178300, Pavir.1KG178400, Pavir.1KG180300, Pavir.1KG181200, Pavir.1KG182500, Pavir.1KG184800, Pavir.1KG189800, Pavir.1KG191000, Pavir.1KG197200, Pavir.1KG197400, Pavir.1KG200400, Pavir.1KG203000, Pavir.1KG209900, Pavir.1KG216900, Pavir.1KG218300, Pavir.1KG220400, Pavir.1KG221900, Pavir.1KG223800, Pavir.1KG226700,
Pavir.1KG227500, Pavir.1KG228100, Pavir.1KG228800, Pavir.1KG229400, Pavir.1KG230300, Pavir.1KG232800, Pavir.1KG233300, Pavir.1KG234700, Pavir.1KG235900, Pavir.1KG236300, Pavir.1KG237100, Pavir.1KG239200, Pavir.1KG244400, Pavir.1KG248200, Pavir.1KG252900, Pavir.1KG254500, Pavir.1KG257000, Pavir.1KG259500, Pavir.1KG264100, Pavir.1KG265100, Pavir.1KG270600, Pavir.1KG280500, Pavir.1KG281000, Pavir.1KG281100, Pavir.1KG283400,
Pavir.1KG284600, Pavir.1KG289600, Pavir.1KG290100, Pavir.1KG292000, Pavir.1KG292200, Pavir.1KG294300, Pavir.1KG295700, Pavir.1KG296700, Pavir.1KG305400, Pavir.1KG305700, Pavir.1KG306500, Pavir.1KG308800, Pavir.1KG309700, Pavir.1KG309800, Pavir.1KG312900, Pavir.1KG313800, Pavir.1KG314000, Pavir.1KG314600, Pavir.1KG317800, Pavir.1KG322900, Pavir.1KG324000, Pavir.1KG326900, Pavir.1KG327300, Pavir.1KG327900, Pavir.1KG328800,
Pavir.1KG333700, Pavir.1KG335700, Pavir.1KG339700, Pavir.1KG346500, Pavir.1KG349700, Pavir.1KG355200, Pavir.1KG357800, Pavir.1KG359300, Pavir.1KG360200, Pavir.1KG360300, Pavir.1KG360400, Pavir.1KG363100, Pavir.1KG364400, Pavir.1KG368100, Pavir.1KG371300, Pavir.1KG371500, Pavir.1KG376200, Pavir.1KG377500, Pavir.1KG383900, Pavir.1KG387200, Pavir.1KG394000, Pavir.1KG394900, Pavir.1KG395600, Pavir.1KG397000, Pavir.1KG401500,
Pavir.1KG402000, Pavir.1KG402900, Pavir.1KG407000, Pavir.1KG408200, Pavir.1KG411100, Pavir.1KG411400, Pavir.1KG411800, Pavir.1KG412700, Pavir.1KG415400, Pavir.1KG415500, Pavir.1KG416100, Pavir.1KG416600, Pavir.1KG417200, Pavir.1KG418700, Pavir.1KG421400, Pavir.1KG424000, Pavir.1KG427200, Pavir.1KG428300, Pavir.1KG432800, Pavir.1KG433900, Pavir.1KG434900, Pavir.1KG437100, Pavir.1KG438200, Pavir.1KG439200, Pavir.1KG444900
